Organism: Micromonospora chersina. Proteins placed by automatic annotation (unreviewed entries).

Sub-pathway: protein N(6)-(lipoyl)lysine from octanoyl-[acyl-carrier-protein]
Step 1 of 2: lipoyl(octanoyl) transferase (EC 2.3.1.181). Genes: lipB (GA0070603_5639, A0A1C6VWT9)
  octanoyl-[ACP] + L-lysyl-[protein] = N(6)-octanoyl-L-lysyl-[protein] + holo-[ACP] + H(+) [RHEA:17665]
Step 2 of 2: lipoyl synthase (EC 2.8.1.8). Genes: lipA (GA0070603_5635, A0A1C6VWS9)
  [[Fe-S] cluster scaffold protein carrying a second [4Fe-4S](2+) cluster] + N(6)-octanoyl-L-lysyl-[protein] + 2 oxidized [2Fe-2S]-[ferredoxin] + 2 S-adenosyl-L-methionine + 4 H(+) = [[Fe-S] cluster scaffold protein] + N(6)-[(R)-dihydrolipoyl]-L-lysyl-[protein] + 4 Fe(3+) + 2 hydrogen sulfide + 2 5'-deoxyadenosine + 2 L-methionine + 2 reduced [2Fe-2S]-[ferredoxin] [RHEA:16585]

Pathway: protein lipoylation via endogenous pathway (protein modification) in Micromonospora chersina.
